Nucleotide Metabolism in Pseudooctadecabacter jejudonensis CECT 8397
Subsystem of EMBL GEMs Pseudooctadecabacter jejudonensis CECT 8397, a genome-scale metabolic model of Pseudooctadecabacter jejudonensis CECT 8397. It holds 3 reactions and 3 genes.
The model file names no subsystems; reactions are grouped by the subsystem or pathway that their identifiers have in BiGG, VMH, KEGG or MetaCyc, so a group may be only a fragment of its pathway.

1. Adenylate kinase (Inorganic triphosphate) (ADK2), EC 2.7.4.3
   AMP + Inorganic triphosphate ⇌ ADP + Diphosphate  (cytosol)
   Genes: WP_085863636.1

2. CTP synthase  NH3 (CTPS1), EC 6.3.4.2
   ATP + Ammonium + UTP → ADP + CTP + 2 H+ + Phosphate  (cytosol)
   Genes: WP_085863491.1

3. 5-Methylcytosine aminohydrolase (MCSNAH), EC 3.5.4.1
   H+ + H2O + 5-Methylcytosine ⇌ Ammonium + Thymine  (cytosol)
   Genes: WP_085863352.1

Genes: WP_085863636.1, WP_085863491.1, WP_085863352.1